# Carbon fixation pathways in prokaryotes - Paradevosia tibetensis
KEGG pathway yti00720
Organism: Paradevosia tibetensis (Prokaryotes > Bacteria > Alphaproteobacteria > Paradevosia)
Projected from a reference pathway through KEGG orthologs, so not all of it need apply to this organism.
Class: Metabolism > Energy metabolism

Carbon fixation is an important pathway for autotrophs living in various environments. Plants and cyanobacteria fix CO2 as organic compounds using solar energy mainly by the reductive pentose phosphate cycle (also called Calvin cycle, Calvin-Benson cycle, or Calvin-Benson-Bassham cycle). There are, at least, five additional carbon fixation pathways known to exist in autotrophic bacteria and archaea, which differ in reducing compounds, energy source, and oxygen sensitivity of enzymes. (i) The reductive citric acid cycle (Arnon-Buchanan cycle) is found in microaerophiles and anaerobes, such as green sulfur bacteria. In one complete turn of this cycle, four molecules of CO2 are fixed by the enzymes that are sensitive to oxygen, resulting in the production of one molecule of oxaloacetate, which is itself an intermediate of the cycle. (ii) The reductive acetyl-CoA pathway (Wood-Ljungdahl pathway) is found in strictly anaerobic bacteria and archaea (Proteobacteria, Planctomycetes, Spirochaetes, and Euryarchaeota), some of which are methane-forming. A bifunctional enzyme, carbon monoxide dehydrogenase/acetyl-CoA synthase, catalyzes the reactions from CO2 to CO and from CO2 to a methyl group, and then to generate acetyl-CoA. (iii) The 3-hydroxypropionate bicycle is found in some green non-sulphur bacteria of the family Chloroflexaceae. In one complete turn of this bicycle, three molecules of bicarbonate are converted into one molecule of pyruvate. In addition, this bicycle provides the secondary benefit of useful intermediates for biosynthesis: acetyl-CoA, glyoxylate, and succinyl-CoA. (iv) The hydroxypropionate-hydroxybutyrate cycle is found in aerobic Crenarchaeota, Acidianus, Metallosphaera, and Sulfolobales. Some of the intermediates and the carboxylation reactions are the same as in the 3-hydroxypropionate bicycle. One complete turn of this cycle generates two molecules of acetyl-CoA, one of which is reutilized in the the cycle and the other is removed for cell material biosynthesis. (v) The dicarboxylate-hydroxybutyrate cycle was named after its intermediates: succinate (a kind of dicarboxylate) and hydroxybutyrate. This cycle has been found only in Ignicoccus hospitals, a strictly anaerobic hyperthermophilic archaea. Recent genome study suggests that this cycle may exist in Desulfurococcales (to which Ignicoccus belongs) and Thermoproteales (a taxon close to the origin of archaea). The first half of the cycle, from acetyl-CoA to succinate-CoA, corresponds to the reductive citric acid cycle and the latter half of the cycle, from succinate-CoA to two molecules of acetyl-CoA, corresponds to the hydroxypropionate-hydroxybutyrate cycle.

## Reductive citrate cycle (Arnon-Buchanan cycle) (module M00173, partly present)
(1) Acetyl-CoA => Pyruvate. Reaction R01196 or R10866. No gene is listed for this step.
(2) Pyruvate => Phosphoenolpyruvate. ATP + Pyruvate + H2O <=> AMP + Phosphoenolpyruvate + Orthophosphate (R00199, EC 2.7.9.2). Catalysed by pyruvate, water dikinase: ppsA (FNA67_12310). Alternatively: ATP + Pyruvate + Orthophosphate <=> AMP + Phosphoenolpyruvate + Diphosphate (R00206, EC 2.7.9.1). Catalysed by pyruvate, orthophosphate dikinase: FNA67_05470.
(3) Phosphoenolpyruvate => Oxaloacetate. Reaction R00345. No gene is listed for this step.
* Alternative to steps 2-3: Pyruvate => Oxaloacetate. ATP + Pyruvate + HCO3- <=> ADP + Orthophosphate + Oxaloacetate (R00344, EC 6.4.1.1). Catalysed by pyruvate carboxylase: pyc (FNA67_20325).
(4) Oxaloacetate => (S)-Malate. (S)-Malate + NAD+ <=> Oxaloacetate + NADH + H+ (R00342, EC 1.1.1.37). Catalysed by malate dehydrogenase: mdh (FNA67_20720).
(5) (S)-Malate <=> Fumarate. (S)-Malate <=> Fumarate + H2O (R01082, EC 4.2.1.2). Catalysed by fumarate hydratase, class II: fumC (FNA67_20275).
(6) Fumarate <=> Succinate. Quinone + Succinate <=> Hydroquinone + Fumarate (R02164, EC 1.3.5.1). Catalysed by succinate dehydrogenase flavoprotein subunit: FNA67_20755; succinate dehydrogenase iron-sulfur subunit: FNA67_20740; succinate dehydrogenase cytochrome b subunit: sdhC (FNA67_20765); succinate dehydrogenase membrane anchor subunit: sdhD (FNA67_20760).
(7) Succinate => Succinyl-CoA. ATP + Succinate + CoA <=> ADP + Orthophosphate + Succinyl-CoA (R00405, EC 6.2.1.5). Catalysed by succinyl-CoA synthetase alpha subunit: sucD (FNA67_20705); succinyl-CoA synthetase beta subunit: sucC (FNA67_20715).
(8) Succinyl-CoA => 2-Oxoglutarate. Reaction R01197. No gene is listed for this step.
(9) 2-Oxoglutarate => Isocitrate. Isocitrate + NADP+ <=> 2-Oxoglutarate + CO2 + NADPH + H+ (R00267, EC 1.1.1.42). Catalysed by isocitrate dehydrogenase: FNA67_13995.
(10) Isocitrate => cis-Aconitate. Isocitrate <=> cis-Aconitate + H2O (R01900, EC 4.2.1.3). Catalysed by aconitate hydratase: acnA (FNA67_19860).
(11) cis-Aconitate => Citrate. Citrate <=> cis-Aconitate + H2O (R01325, EC 4.2.1.3). Catalysed by aconitate hydratase: acnA.
(12) Citrate => (3S)-Citryl-CoA. Reaction R01322. No gene is listed for this step.
(13) (3S)-Citryl-CoA => Oxaloacetate + Acetyl-CoA. Reaction R00354. No gene is listed for this step.

## Further reactions
* Acetyl-CoA => Malonyl-CoA. ATP + Acetyl-CoA + HCO3- <=> ADP + Orthophosphate + Malonyl-CoA (R00742, EC 6.4.1.2). Catalysed by acetyl-CoA carboxylase, biotin carboxylase subunit: accC (FNA67_11975); acetyl-CoA carboxylase carboxyl transferase subunit alpha: FNA67_19050; acetyl-CoA carboxylase biotin carboxyl carrier protein: accB (FNA67_11970).
* (S)-Methylmalonyl-CoA => (R)-Methylmalonyl-CoA. (R)-Methylmalonyl-CoA <=> (S)-Methylmalonyl-CoA (R02765, EC 5.1.99.1). Catalysed by methylmalonyl-CoA/ethylmalonyl-CoA epimerase: mce (FNA67_16195).
* (R)-Methylmalonyl-CoA <=> Succinyl-CoA (R00833, EC 5.4.99.2). Catalysed by methylmalonyl-CoA mutase: scpA (FNA67_16200).
* Acetoacetyl-CoA => Acetyl-CoA. 2 Acetyl-CoA <=> CoA + Acetoacetyl-CoA (R00238, EC 2.3.1.9). Catalysed by acetyl-CoA C-acetyltransferase: FNA67_12115, FNA67_18250.
* 10-Formyltetrahydrofolate => 5,10-Methenyltetrahydrofolate. 5,10-Methenyltetrahydrofolate + H2O <=> 10-Formyltetrahydrofolate + H+ (R01655, EC 3.5.4.9). Catalysed by methylenetetrahydrofolate dehydrogenase (NADP+) / methenyltetrahydrofolate cyclohydrolase: folD (FNA67_10305).
* 5,10-Methenyltetrahydrofolate => 5,10-Methylenetetrahydrofolate. 5,10-Methylenetetrahydrofolate + NADP+ <=> 5,10-Methenyltetrahydrofolate + NADPH (R01220, EC 1.5.1.5). Catalysed by methylenetetrahydrofolate dehydrogenase (NADP+) / methenyltetrahydrofolate cyclohydrolase: folD.
* 5,10-Methylenetetrahydrofolate => 5-Methyltetrahydrofolate. 5-Methyltetrahydrofolate + NAD+ <=> 5,10-Methylenetetrahydrofolate + NADH + H+ (R07168, EC 1.5.1.54). Catalysed by methylenetetrahydrofolate reductase (NADH): metF (FNA67_15010).
* Acetyl phosphate <=> Acetate. ATP + Acetate <=> ADP + Acetyl phosphate (R00315, EC 2.7.2.1). Catalysed by acetate kinase: FNA67_12220.
* Acetate => Acetyl-CoA. ATP + Acetate + CoA <=> AMP + Diphosphate + Acetyl-CoA (R00235, EC 6.2.1.1). Catalysed by acetyl-CoA synthetase: acs (FNA67_14395).

## Compounds on the reference map, across all species
CO2; Pyruvate; Acetyl-CoA; 2-Oxoglutarate; Acetate; Oxaloacetate; Succinate; Glyoxylate; Formate; Phosphoenolpyruvate; Malonyl-CoA; Succinyl-CoA; Propanoyl-CoA; Tetrahydrofolate; Fumarate; 5,10-Methylenetetrahydrofolate; (S)-Malate; Citrate; 3-Oxopropanoate; Acetyl phosphate; Succinate semialdehyde; 10-Formyltetrahydrofolate; CO; HCO3-; Isocitrate; Acetoacetyl-CoA; cis-Aconitate; 5-Methyltetrahydrofolate; 5,10-Methenyltetrahydrofolate; (3S)-Citryl-CoA; (S)-Methylmalonyl-CoA; Crotonoyl-CoA; Propenoyl-CoA; 4-Hydroxybutanoic acid; (3S)-Citramalyl-CoA; 3-Hydroxypropanoate; (S)-3-Hydroxybutanoyl-CoA; (R)-Methylmalonyl-CoA; L-Malyl-CoA; 3-Hydroxypropionyl-CoA; L-erythro-3-Methylmalyl-CoA; 2-Methylfumaryl-CoA; 4-Hydroxybutyryl-CoA; 3-Methylfumaryl-CoA

## Related pathways
* Carbon fixation by Calvin cycle
